queuosine biosynthesis II (queuine salvage)

Organism: Daucus carota subsp. Sativus
Source: CarrotCyc enzyme list, placed on PMN pathways by enzyme name (computationally predicted pathway/genome database)

Steps:
1. queuine + a guanine34 in tRNA => a queuosine34 in tRNA + guanine (EC 2.4.2.64; QUEUOSINE-TRNA-RIBOSYLTRANSFERASE-RXN)
   enzyme: tRNA-guanine(34) transglycosylase, encoded by DCAR_012882

Genes (1): DCAR_012882

Identifier: PWY-8105
Pathway class: Queuosine Biosynthesis and Salvage
Evidence in the reference record: computational
